Organism: Micromonospora rhizosphaerae. Proteins placed by automatic annotation (unreviewed entries).

Sub-pathway: D-glyceraldehyde 3-phosphate and beta-D-fructose 6-phosphate from D-ribose 5-phosphate and D-xylulose 5-phosphate (non-oxidative stage)
Step 2 of 3: transaldolase (EC 2.2.1.2). Genes: tal (GA0070624_5744, A0A1C6T5N1)
  D-sedoheptulose 7-phosphate + D-glyceraldehyde 3-phosphate = D-erythrose 4-phosphate + beta-D-fructose 6-phosphate [RHEA:17053]

Sub-pathway: D-ribulose 5-phosphate from D-glucose 6-phosphate (oxidative stage)
Step 1 of 3: glucose-6-phosphate dehydrogenase (NADP(+)) (EC 1.1.1.49); glucose-6-phosphate dehydrogenase [NAD(P)(+)] (EC 1.1.1.363). Genes: zwf (GA0070624_5746, A0A1C6T5W9)
  D-glucose 6-phosphate + NADP(+) = 6-phospho-D-glucono-1,5-lactone + NADPH + H(+) [RHEA:15841]
Step 2 of 3: 6-phosphogluconolactonase (EC 3.1.1.31). Genes: pgl (GA0070624_5748, A0A1C6T6C5)
  6-phospho-D-glucono-1,5-lactone + H2O = 6-phospho-D-gluconate + H(+) [RHEA:12556]
Step 3 of 3: phosphogluconate dehydrogenase (NADP(+)-dependent, decarboxylating) (EC 1.1.1.44). Genes: GA0070624_6245 (A0A1C6T9P5)
  6-phospho-D-gluconate + NADP(+) = D-ribulose 5-phosphate + CO2 + NADPH [RHEA:10116]

Pathway: pentose phosphate pathway (carbohydrate degradation) in Micromonospora rhizosphaerae.
